Photosynthesis > photophosphorylation > photosystem II > PS-II complex > component PsbY
Helianthus annuus, MapMan bin assignment (PLAZA 5.0)

Identifier: 1.1.1.2.13
Parent bin: Photosynthesis > photophosphorylation > photosystem II > PS-II complex

Genes assigned to this bin (1):
- HanXRQChr17g0540101
